# Aminoacyl-tRNA biosynthesis - Roseovarius pelagicus
KEGG pathway rpel00970
Organism: Roseovarius pelagicus (Prokaryotes > Bacteria > Alphaproteobacteria > Roseovarius)
Derived from the reference map by orthology, which does not show that the pathway is active here.
Class: Genetic Information Processing > Translation

## Reactions
  L-Tyrosine => L-Tyrosyl-tRNA(Tyr). ATP + L-Tyrosine + tRNA(Tyr) <=> AMP + Diphosphate + L-Tyrosyl-tRNA(Tyr) (R02918, EC 6.1.1.1). Catalysed by tyrosyl-tRNA synthetase: tyrS (N7U68_01735).
  L-Alanine => L-Alanyl-tRNA. ATP + L-Alanine + tRNA(Ala) <=> AMP + Diphosphate + L-Alanyl-tRNA (R03038, EC 6.1.1.7). Catalysed by alanyl-tRNA synthetase: alaS (N7U68_03425).
  L-Arginine => L-Arginyl-tRNA(Arg). ATP + L-Arginine + tRNA(Arg) <=> AMP + Diphosphate + L-Arginyl-tRNA(Arg) (R03646, EC 6.1.1.19). Catalysed by arginyl-tRNA synthetase: argS (N7U68_01390).
  L-Asparaginyl-tRNA(Asn) => L-Aspartyl-tRNA(Asn). L-Asparaginyl-tRNA(Asn) + L-Glutamate + Orthophosphate + ADP <=> L-Aspartyl-tRNA(Asn) + L-Glutamine + ATP + H2O (R04212, EC 6.3.5.6). Catalysed by aspartyl-tRNA(Asn)/glutamyl-tRNA(Gln) amidotransferase subunit A: N7U68_15275, N7U68_15895, gatA (N7U68_19810); aspartyl-tRNA(Asn)/glutamyl-tRNA(Gln) amidotransferase subunit B: gatB (N7U68_05030); aspartyl-tRNA(Asn)/glutamyl-tRNA(Gln) amidotransferase subunit C: gatC (N7U68_19805).
  L-Cysteine => L-Cysteinyl-tRNA(Cys). ATP + L-Cysteine + tRNA(Cys) <=> AMP + Diphosphate + L-Cysteinyl-tRNA(Cys) (R03650, EC 6.1.1.16). Catalysed by cysteinyl-tRNA synthetase: cysS (N7U68_13410).
  Glutaminyl-tRNA => L-Glutamyl-tRNA(Gln). Glutaminyl-tRNA + L-Glutamate + Orthophosphate + ADP <=> L-Glutamyl-tRNA(Gln) + L-Glutamine + ATP + H2O (R03905, EC 6.3.5.7). Catalysed by aspartyl-tRNA(Asn)/glutamyl-tRNA(Gln) amidotransferase subunit A: N7U68_15275, N7U68_15895, gatA; aspartyl-tRNA(Asn)/glutamyl-tRNA(Gln) amidotransferase subunit B: gatB; aspartyl-tRNA(Asn)/glutamyl-tRNA(Gln) amidotransferase subunit C: gatC.
  Glycine => Glycyl-tRNA(Gly). ATP + Glycine + tRNA(Gly) <=> AMP + Diphosphate + Glycyl-tRNA(Gly) (R03654, EC 6.1.1.14). Catalysed by glycyl-tRNA synthetase alpha chain: N7U68_14665; glycyl-tRNA synthetase beta chain: glyS (N7U68_14655).
  L-Histidine => L-Histidyl-tRNA(His). ATP + L-Histidine + tRNA(His) <=> AMP + Diphosphate + L-Histidyl-tRNA(His) (R03655, EC 6.1.1.21). Catalysed by histidyl-tRNA synthetase: hisS (N7U68_19365).
  L-Isoleucine => L-Isoleucyl-tRNA(Ile). ATP + L-Isoleucine + tRNA(Ile) <=> AMP + Diphosphate + L-Isoleucyl-tRNA(Ile) (R03656, EC 6.1.1.5). Catalysed by isoleucyl-tRNA synthetase: ileS (N7U68_10535).
  L-Leucine => L-Leucyl-tRNA. ATP + L-Leucine + tRNA(Leu) <=> AMP + Diphosphate + L-Leucyl-tRNA (R03657, EC 6.1.1.4). Catalysed by leucyl-tRNA synthetase: leuS (N7U68_16500).
  L-Lysine => L-Lysyl-tRNA. ATP + L-Lysine + tRNA(Lys) <=> AMP + Diphosphate + L-Lysyl-tRNA (R03658, EC 6.1.1.6). Catalysed by lysyl-tRNA synthetase, class I: N7U68_15385.
  L-Methionine => L-Methionyl-tRNA. ATP + L-Methionine + tRNA(Met) <=> AMP + Diphosphate + L-Methionyl-tRNA (R03659, EC 6.1.1.10). Catalysed by methionyl-tRNA synthetase: metG (N7U68_17185).
  L-Methionyl-tRNA + 10-Formyltetrahydrofolate <=> Tetrahydrofolate + N-Formylmethionyl-tRNA (R03940, EC 2.1.2.9). Catalysed by methionyl-tRNA formyltransferase: fmt (N7U68_07670).
  L-Phenylalanine => L-Phenylalanyl-tRNA(Phe). ATP + L-Phenylalanine + tRNA(Phe) <=> AMP + Diphosphate + L-Phenylalanyl-tRNA(Phe) (R03660, EC 6.1.1.20). Catalysed by phenylalanyl-tRNA synthetase alpha chain: pheS (N7U68_08565); phenylalanyl-tRNA synthetase beta chain: pheT (N7U68_08580).
  L-Serine => L-Seryl-tRNA(Ser). ATP + L-Serine + tRNA(Ser) <=> AMP + Diphosphate + L-Seryl-tRNA(Ser) (R03662, EC 6.1.1.11). Catalysed by seryl-tRNA synthetase: serS (N7U68_18985).
  L-Threonine => L-Threonyl-tRNA(Thr). ATP + L-Threonine + tRNA(Thr) <=> AMP + Diphosphate + L-Threonyl-tRNA(Thr) (R03663, EC 6.1.1.3). Catalysed by threonyl-tRNA synthetase: thrS (N7U68_06775).
  L-Tryptophan => L-Tryptophanyl-tRNA(Trp). ATP + L-Tryptophan + tRNA(Trp) <=> AMP + Diphosphate + L-Tryptophanyl-tRNA(Trp) (R03664, EC 6.1.1.2). Catalysed by tryptophanyl-tRNA synthetase: trpS (N7U68_10545).
  L-Valine => L-Valyl-tRNA(Val). ATP + L-Valine + tRNA(Val) <=> AMP + Diphosphate + L-Valyl-tRNA(Val) (R03665, EC 6.1.1.9). Catalysed by valyl-tRNA synthetase: N7U68_16785.
  L-Aspartate => L-Aspartyl-tRNA(Asp). tRNA(Asp) + L-Aspartate + ATP <=> L-Aspartyl-tRNA(Asp) + Diphosphate + AMP (R05577, EC 6.1.1.12). Catalysed by aspartyl-tRNA synthetase: aspS (N7U68_07010).
  L-Glutamate => L-Glutamyl-tRNA(Glu). tRNA(Glu) + L-Glutamate + ATP <=> L-Glutamyl-tRNA(Glu) + Diphosphate + AMP (R05578, EC 6.1.1.17). Catalysed by glutamyl-tRNA synthetase: gltX (N7U68_04510), gltX (N7U68_15605).
  L-Serine => L-Seryl-tRNA(Sec). ATP + L-Serine + tRNA(Sec) <=> AMP + Diphosphate + L-Seryl-tRNA(Sec) (R08218, EC 6.1.1.11). Catalysed by seryl-tRNA synthetase: serS.

## Other genes on the map
  N7U68_13520: tRNA-Ala [K14218]
  N7U68_16710: tRNA-Gly [K14225]
  N7U68_02115: tRNA-Gly [K14225]
  N7U68_14035: tRNA-Lys [K14229]
  N7U68_13055: tRNA-Met [K14230]
  N7U68_10130: tRNA-Pro [K14232]
